A KEGG organism pathway
Organism: Nitratireductor rhodophyticola (Prokaryotes > Bacteria > Alphaproteobacteria > Nitratireductor)
The steps and any description are KEGG's general ones. This genome's genes are matched to them by orthology.

## Reaction sequence 1
Step 1: Uracil <=> 5,6-Dihydrouracil. 5,6-Dihydrouracil + NAD+ <=> Uracil + NADH + H+ (R00977, EC 1.3.1.1). Catalysed by dihydropyrimidine dehydrogenase (NAD+) subunit PreT: T8J41_12390; dihydropyrimidine dehydrogenase (NAD+) subunit PreA: preA (T8J41_12395).
Step 2: 5,6-Dihydrouracil <=> 3-Ureidopropionate. 5,6-Dihydrouracil + H2O <=> 3-Ureidopropionate (R02269, EC 3.5.2.2). Catalysed by dihydropyrimidinase: hydA (T8J41_12510).
Step 3: 3-Ureidopropionate <=> beta-Alanine. 3-Ureidopropionate + H2O <=> beta-Alanine + CO2 + Ammonia (R00905, EC 3.5.1.6). Catalysed by beta-ureidopropionase / N-carbamoyl-L-amino-acid hydrolase: T8J41_12515, T8J41_22330.
Step 4: New starting compound: Thymine => (R)-5,6-Dihydrothymine. (R)-5,6-Dihydrothymine + NAD+ <=> Thymine + NADH + H+ (R11026, EC 1.3.1.1). Catalysed by dihydropyrimidine dehydrogenase (NAD+) subunit PreT: T8J41_12390; dihydropyrimidine dehydrogenase (NAD+) subunit PreA: preA.
Step 5: (R)-5,6-Dihydrothymine => (R)-3-Ureidoisobutyrate. (R)-5,6-Dihydrothymine + H2O <=> (R)-3-Ureidoisobutyrate (R03055, EC 3.5.2.2). Catalysed by dihydropyrimidinase: hydA.
Step 6: (R)-3-Ureidoisobutyrate => (R)-3-Amino-2-methylpropanoate. (R)-3-Ureidoisobutyrate + H2O <=> (R)-3-Amino-2-methylpropanoate + CO2 + Ammonia (R04666, EC 3.5.1.6). Catalysed by beta-ureidopropionase / N-carbamoyl-L-amino-acid hydrolase: T8J41_12515, T8J41_22330.

## Further reactions
* Propenoyl-CoA <=> 3-Hydroxypropionyl-CoA. 3-Hydroxypropionyl-CoA <=> Propenoyl-CoA + H2O (R03045, EC 4.2.1.17). Catalysed by enoyl-CoA hydratase: T8J41_04250; 3-hydroxyacyl-CoA dehydrogenase / enoyl-CoA hydratase / 3-hydroxybutyryl-CoA epimerase: T8J41_03470, T8J41_13155.
* 3-Oxopropanoate => Acetyl-CoA. 3-Oxopropanoate + CoA + NAD+ <=> Acetyl-CoA + CO2 + NADH + H+ (R00705, EC 1.2.1.18, 1.2.1.27). Catalysed by malonate-semialdehyde dehydrogenase (acetylating) / methylmalonate-semialdehyde dehydrogenase: T8J41_08135.
* 3-Oxopropanoate => Acetyl-CoA. 3-Oxopropanoate + CoA + NADP+ <=> Acetyl-CoA + CO2 + NADPH + H+ (R00706, EC 1.2.1.18). Catalysed by malonate-semialdehyde dehydrogenase (acetylating) / methylmalonate-semialdehyde dehydrogenase: T8J41_08135.
* 3-Oxopropanoate <=> beta-Alanine. L-Alanine + 3-Oxopropanoate <=> Pyruvate + beta-Alanine (R00907, EC 2.6.1.18). Catalysed by beta-alanine--pyruvate transaminase: T8J41_12525.
* beta-Alanine <=> 3-Oxopropanoate. beta-Alanine + 2-Oxoglutarate <=> 3-Oxopropanoate + L-Glutamate (R00908, EC 2.6.1.19). Catalysed by 4-aminobutyrate aminotransferase: T8J41_02465.
* beta-Alanine => Pantothenate. ATP + (R)-Pantoate + beta-Alanine <=> AMP + Diphosphate + Pantothenate (R02473, EC 6.3.2.1). Catalysed by pantoate--beta-alanine ligase: panC (T8J41_00425).
* 3-Aminopropanal => beta-Alanine. 3-Aminopropanal + NAD+ + H2O <=> beta-Alanine + NADH + H+ (R00904, EC 1.2.1.3). Catalysed by aldehyde dehydrogenase (NAD+): T8J41_02170, T8J41_11165, T8J41_20040, T8J41_22240.
* 4-Aminobutyraldehyde => 4-Aminobutanoate. 4-Aminobutyraldehyde + NAD+ + H2O <=> 4-Aminobutanoate + NADH + H+ (R02549, EC 1.2.1.19, 1.2.1.3). Catalysed by aldehyde dehydrogenase (NAD+): T8J41_02170, T8J41_11165, T8J41_20040, T8J41_22240; aminobutyraldehyde dehydrogenase: T8J41_00545.
* 1,3-Diaminopropane => 3-Aminopropanal. 1,3-Diaminopropane + Oxygen + H2O <=> 3-Aminopropanal + Ammonia + Hydrogen peroxide (R03139, EC 1.4.3.21). Catalysed by primary-amine oxidase: T8J41_08785.

The pathway described above: beta-Alanine metabolism - Nitratireductor rhodophyticola
KEGG pathway nrh00410
Class: Metabolism > Metabolism of other amino acids

## Modules complete in this genome
* Pyrimidine degradation, uracil => beta-alanine, thymine => 3-aminoisobutanoate (M00046)
